Organism: Dyadobacter luteus. Proteins placed by automatic annotation (unreviewed entries).

Sub-pathway: 1,4-dihydroxy-2-naphthoate from chorismate
Step 2 of 7: 2-succinyl-5-enolpyruvyl-6-hydroxy-3-cyclohexene-1-carboxylic-acid synthase (EC 2.2.1.9). Genes: menD (DSL64_00430, A0A3D8YJW6)
  isochorismate + 2-oxoglutarate + H(+) = 5-enolpyruvoyl-6-hydroxy-2-succinyl-cyclohex-3-ene-1-carboxylate + CO2 [RHEA:25593]
Step 6 of 7: 1,4-dihydroxy-2-naphthoyl-CoA synthase (EC 4.1.3.36). Genes: menB (DSL64_01045, A0A3D8YJE6)
  2-succinylbenzoyl-CoA + H(+) = 1,4-dihydroxy-2-naphthoyl-CoA + H2O [RHEA:26562]

Pathway: 1,4-dihydroxy-2-naphthoate biosynthesis (quinol/quinone metabolism) in Dyadobacter luteus.
